Organism: Aquaticitalea lipolytica. Proteins placed by automatic annotation (unreviewed entries).

Sub-pathway: 1,4-dihydroxy-2-naphthoate from chorismate
Step 2 of 7: 2-succinyl-5-enolpyruvyl-6-hydroxy-3-cyclohexene-1-carboxylic-acid synthase (EC 2.2.1.9). Genes: menD (GCM10011531_16360, A0A8J2TQP4)
  isochorismate + 2-oxoglutarate + H(+) = 5-enolpyruvoyl-6-hydroxy-2-succinyl-cyclohex-3-ene-1-carboxylate + CO2 [RHEA:25593]
Step 6 of 7: 1,4-dihydroxy-2-naphthoyl-CoA synthase (EC 4.1.3.36). Genes: menB (GCM10011531_16320, A0A8J2TPC1)
  2-succinylbenzoyl-CoA + H(+) = 1,4-dihydroxy-2-naphthoyl-CoA + H2O [RHEA:26562]

Pathway: 1,4-dihydroxy-2-naphthoate biosynthesis (quinol/quinone metabolism) in Aquaticitalea lipolytica.
